Dopaminergic synapse - Molossus molossus (Pallas's mastiff bat)
KEGG pathway mmf04728
Organism: Molossus molossus (Pallas's mastiff bat) (Eukaryotes > Animals > Mammals > Chiroptera)
Projected from a reference pathway through KEGG orthologs, so not all of it need apply to this organism.
Class: Organismal Systems > Nervous system

Interactions and regulation (reference wiring, genes placed by orthology)
- Key: -> activation, -| inhibition, => induced expression, =| repressed expression, --- binding, -+- dissociation, ..> indirect effect, -/- lost interaction, ... state change.
- Dopamine -> DRD2; DRD1; DRD5; DRD3/DRD4
- DRD2 -| TH (indirect effect)
- DRD5 -> GNAQ; GNAS group (GNAS, GNAL, 118618304 [GNAS], 118627279 [GNAL])
- GNAS group -> ADCY5
- ADCY5 -> 3',5'-Cyclic AMP
- 3',5'-Cyclic AMP -> PRKACA/PRKACB
- PRKACA/PRKACB -> CREB1 group (CREB1, ATF2, ATF4, CREB3L3, CREB3L2, CREB3L1, CREB3, CREB3L4, CREB5, ATF6B); PPP1R1B; CACNA1C/CACNA1D; GRIN2A/GRIN2B; GRIA1 group (GRIA1, GRIA2, GRIA3, GRIA4) (phosphorylation)
- PRKACA/PRKACB -> MAPK13 group (MAPK13, MAPK14, MAPK12, MAPK11, MAPK9, MAPK8, MAPK10) (indirect effect)
- PRKACA/PRKACB -| 118625237 [SCN1A] (phosphorylation)
- MAPK13 group -> FOS
- PPP1R1B -| PPP1CA/PPP1CB/PPP1CC
- PPP1CA/PPP1CB/PPP1CC -| CACNA1C/CACNA1D; GRIN2A/GRIN2B; GRIA1 group (dephosphorylation)
- GNAQ -> PLCB1 group (PLCB1, PLCB4, PLCB3, PLCB2)
- PLCB1 group -> D-myo-Inositol 1,4,5-trisphosphate; Diacylglycerol
- D-myo-Inositol 1,4,5-trisphosphate -> ITPR1/ITPR2/ITPR3
- Diacylglycerol -> PRKCA/PRKCB/PRKCG
- PRKCA/PRKCB/PRKCG -> FOS
- DRD1 -> GNAQ; GNAS group
- DRD1 --- CALY
- DRD2 -> SLC6A3
- DRD2 -> GNAI1 group (GNAI1, GNAI2, GNAI3, GNAO1, GNB1, GNB2, GNB3, GNB4, GNB5, GNG2, GNG3, GNG4, GNG5, GNG7, GNG8, GNG10, GNG11, GNG14, GNG12, GNG13, GNGT1, GNGT2, 118638371 [GNG5], 118621254 [GNG10]); the complex of ARRB1/ARRB2 + PPP2CB group (PPP2CB, PPP2CA, PPP2R1B, PPP2R1A, PPP2R2B, PPP2R2D, PPP2R2C, PPP2R2A, PPP2R3B, PPP2R3C, PPP2R3A, PPP2R5D, PPP2R5E, PPP2R5B, PPP2R5C, PPP2R5A, 118636159 [PPP2R5])
- GNAI1 group -> KCNJ3 group (KCNJ3, KCNJ6, KCNJ9, KCNJ5); PLCB1 group
- GNAI1 group -| CACNA1A/CACNA1B; 118625237 [SCN1A]; ADCY5
- DRD3/DRD4 -> GNAI1 group
- Calcium cation -> CALM1 group (CALM1, CALM2, CALM3, CALML4, CALML6, 118619605 [CALM], 118627560 [CALM], 118628169 [CALM], 118631897 [CALM], 118636313 [CALM], 118640095 [CALM]); PRKCA/PRKCB/PRKCG; CREB1 group
- CALM1 group -> PPP3CB/PPP3CA/PPP3CC; CAMK2D group (CAMK2D, CAMK2B, CAMK2G, CAMK2A)
- PPP3CB/PPP3CA/PPP3CC -| PPP1R1B; CACNA1C/CACNA1D (dephosphorylation)
- PPP2CB group -| AKT1 group (AKT1, AKT2, AKT3, 118619617 [AKT]) (dephosphorylation)
- AKT1 group -| GSK3A/GSK3B (phosphorylation)
- GSK3A/GSK3B -| GRIN2A/GRIN2B; the complex of KIF5A/KIF5B/KIF5C + GRIA1 group (indirect effect)
- GSK3A/GSK3B -> the complex of CLOCK + BMAL1 (indirect effect)

Genes
- 118620895: LOW QUALITY PROTEIN: amine oxidase [flavin-containing] B-like [K00274; EC 1.4.3.4]
- MAOB (118635850): amine oxidase [flavin-containing] B [K00274; EC 1.4.3.4]
- MAOA (118636146): amine oxidase [flavin-containing] A [K00274; EC 1.4.3.4]
- TH (118628135): tyrosine 3-monooxygenase isoform X1 [K00501; EC 1.14.16.2]
- 118627609: transmembrane O-methyltransferase homolog isoform X1 [K00545; EC 2.1.1.6]
- COMT (118639932): catechol O-methyltransferase isoform X1 [K00545; EC 2.1.1.6]
- DDC (118620035): aromatic-L-amino-acid decarboxylase [K01593; EC 4.1.1.28, 4.1.1.105]
- CALM1 (118617946): calmodulin-1 [K02183]
- 118619605: calmodulin-1 [K02183]
- 118627560: calmodulin-like [K02183]
- 118628169: calmodulin-1-like [K02183]
- CALM2 (118630484): calmodulin-2 [K02183]
- 118631897: calmodulin-like protein 3 [K02183]
- 118636313: calmodulin-1-like [K02183]
- CALM3 (118638252): calmodulin-3 [K02183]
- 118640095: calmodulin-like [K02183]
- CALML4 (118640172): LOW QUALITY PROTEIN: calmodulin-like protein 4 [K02183]
- CALML6 (118643424): calmodulin-like protein 6 [K02183]
- CLOCK (118638437): circadian locomoter output cycles protein kaput isoform X1 [K02223; EC 2.3.1.48]
- BMAL1 (118627551): aryl hydrocarbon receptor nuclear translocator-like protein 1 isoform X1 [K02296]
- PRKCA (118633872): protein kinase C alpha type isoform X1 [K02677; EC 2.7.11.13]
- GSK3B (118617870): glycogen synthase kinase-3 beta isoform X1 [K03083; EC 2.7.11.26]
- PPP2R1B (118627487): serine/threonine-protein phosphatase 2A 65 kDa regulatory subunit A beta isoform isoform X1 [K03456]
- PPP2R1A (118638301): serine/threonine-protein phosphatase 2A 65 kDa regulatory subunit A alpha isoform [K03456]
- DRD1 (118615645): D(1A) dopamine receptor [K04144]
- DRD2 (118628052): D(2) dopamine receptor isoform X1 [K04145]
- DRD3 (118617453): dopamine receptor D3 [K04146]
- DRD4 (118643168): dopamine receptor D4 [K04147]
- CACNA1A (118615449): voltage-dependent P/Q-type calcium channel subunit alpha-1A isoform X1 [K04344]
- PRKACA (118615793): cAMP-dependent protein kinase catalytic subunit alpha [K04345; EC 2.7.11.11]
- PRKACB (118626166): cAMP-dependent protein kinase catalytic subunit beta isoform X1 [K04345; EC 2.7.11.11]
- GNG14 (118616113): putative guanine nucleotide-binding protein G(I)/G(S)/G(O) subunit gamma-14 [K04347]
- GNG12 (118626713): guanine nucleotide-binding protein G(I)/G(S)/G(O) subunit gamma-12 [K04347]
- PPP3CB (118632179): serine/threonine-protein phosphatase 2B catalytic subunit beta isoform isoform X1 [K04348; EC 3.1.3.16]
- PPP3CA (118634685): serine/threonine-protein phosphatase 2B catalytic subunit alpha isoform isoform X1 [K04348; EC 3.1.3.16]
- PPP3CC (118643595): serine/threonine-protein phosphatase 2B catalytic subunit gamma isoform isoform X1 [K04348; EC 3.1.3.16]
- PPP2R2B (118615747): serine/threonine-protein phosphatase 2A 55 kDa regulatory subunit B beta isoform isoform X1 [K04354]
- PPP2R2D (118632198): serine/threonine-protein phosphatase 2A 55 kDa regulatory subunit B delta isoform isoform X1 [K04354]
- PPP2R2C (118634735): protein phosphatase 2, regulatory subunit B, gamma [K04354]
- PPP2R2A (118643480): serine/threonine-protein phosphatase 2A 55 kDa regulatory subunit B alpha isoform isoform X1 [K04354]
- ATF4 (118623538): cyclic AMP-dependent transcription factor ATF-4 [K04374]
- FOS (118618599): proto-oncogene c-Fos [K04379]
- PPP2CB (118622832): serine/threonine-protein phosphatase 2A catalytic subunit beta isoform [K04382; EC 3.1.3.16]
- PPP2CA (118643693): serine/threonine-protein phosphatase 2A catalytic subunit alpha isoform [K04382; EC 3.1.3.16]
- ARRB1 (118627946): beta-arrestin-1 isoform X1 [K04439]
- ARRB2 (118634043): beta-arrestin-2 isoform X1 [K04439]
- MAPK9 (118615122): mitogen-activated protein kinase 9 isoform X1 [K04440; EC 2.7.11.24]
- MAPK8 (118632456): mitogen-activated protein kinase 8 isoform X1 [K04440; EC 2.7.11.24]
- MAPK10 (118642157): mitogen-activated protein kinase 10 isoform X1 [K04440; EC 2.7.11.24]
- MAPK13 (118621004): mitogen-activated protein kinase 13 [K04441; EC 2.7.11.24]
- MAPK14 (118621005): mitogen-activated protein kinase 14 isoform X1 [K04441; EC 2.7.11.24]
- MAPK12 (118641186): mitogen-activated protein kinase 12 [K04441; EC 2.7.11.24]
- MAPK11 (118641187): mitogen-activated protein kinase 11 [K04441; EC 2.7.11.24]
- ATF2 (118625175): cyclic AMP-dependent transcription factor ATF-2 isoform X1 [K04450]
- 118619617: LOW QUALITY PROTEIN: RAC-alpha serine/threonine-protein kinase-like [K04456; EC 2.7.11.1]
- AKT1 (118630299): RAC-alpha serine/threonine-protein kinase [K04456; EC 2.7.11.1]
- AKT2 (118638405): RAC-beta serine/threonine-protein kinase isoform X1 [K04456; EC 2.7.11.1]
- AKT3 (118640620): RAC-gamma serine/threonine-protein kinase isoform X1 [K04456; EC 2.7.11.1]
- CAMK2D (118615118): calcium/calmodulin-dependent protein kinase type II subunit delta isoform X1 [K04515; EC 2.7.11.17]
- CAMK2B (118619531): calcium/calmodulin-dependent protein kinase type II subunit beta isoform X1 [K04515; EC 2.7.11.17]
- CAMK2G (118632270): calcium/calmodulin-dependent protein kinase type II subunit gamma isoform X1 [K04515; EC 2.7.11.17]
- CAMK2A (118643618): calcium/calmodulin-dependent protein kinase type II subunit alpha isoform X1 [K04515; EC 2.7.11.17]
- GNAO1 (118639180): guanine nucleotide-binding protein G(o) subunit alpha isoform X1 [K04534]
- GNB1 (118643409): guanine nucleotide-binding protein G(I)/G(S)/G(T) subunit beta-1 [K04536]
- GNB2 (118641555): guanine nucleotide-binding protein G(I)/G(S)/G(T) subunit beta-2 [K04537]
- GNB4 (118616885): guanine nucleotide-binding protein subunit beta-4 [K04538]
- GNB5 (118617165): guanine nucleotide-binding protein subunit beta-5 isoform X1 [K04539]
- GNG3 (118627522): guanine nucleotide-binding protein G(I)/G(S)/G(O) subunit gamma-3 [K04540]
- GNG4 (118640651): guanine nucleotide-binding protein G(I)/G(S)/G(O) subunit gamma-4 [K04541]
- GNG5 (118626418): guanine nucleotide-binding protein G(I)/G(S)/G(O) subunit gamma-5 [K04542]
- 118638371: guanine nucleotide-binding protein G(I)/G(S)/G(O) subunit gamma-5-like [K04542]
- GNG7 (118615888): guanine nucleotide-binding protein G(I)/G(S)/G(O) subunit gamma-7 [K04543]
- GNG8 (118639405): guanine nucleotide-binding protein G(I)/G(S)/G(O) subunit gamma-8 [K04544]
- 118621254: guanine nucleotide-binding protein G(I)/G(S)/G(O) subunit gamma-10-like [K04545]
- GNG10 (118629801): guanine nucleotide-binding protein G(I)/G(S)/G(O) subunit gamma-10 [K04545]
- GNG11 (118619968): guanine nucleotide-binding protein G(I)/G(S)/G(O) subunit gamma-11 [K04546]
- GNG13 (118642671): guanine nucleotide-binding protein G(I)/G(S)/G(O) subunit gamma-13 [K04547]
- GNGT1 (118620007): guanine nucleotide-binding protein G(T) subunit gamma-T1 [K04548]
- GNGT2 (118634527): guanine nucleotide-binding protein G(I)/G(S)/G(O) subunit gamma-T2 [K04549]
- GNAI1 (118620140): guanine nucleotide-binding protein G(i) subunit alpha-1 [K04630]
- GNAI2 (118632994): guanine nucleotide-binding protein G(i) subunit alpha-2 [K04630]
- GNAI3 (118637975): guanine nucleotide-binding protein G(i) subunit alpha [K04630]
- GNAS (118618303): guanine nucleotide-binding protein G(s) subunit alpha isoforms XLas isoform X1 [K04632]
- 118618304: neuroendocrine secretory protein 55-like [K04632]
- GNAL (118618219): guanine nucleotide-binding protein G(olf) subunit alpha isoform X1 [K04633]
- 118627279: guanine nucleotide-binding protein G(s) subunit alpha-like [K04633]
- GNAQ (118629502): guanine nucleotide-binding protein G(q) subunit alpha isoform X1 [K04634]
- 118625237: voltage-gated sodium channel type I alpha [K04833]
- CACNA1B (118629754): voltage-dependent N-type calcium channel subunit alpha-1B [K04849]
- CACNA1C (118624255): voltage-dependent L-type calcium channel subunit alpha-1C isoform X1 [K04850]
- CACNA1D (118632910): voltage-dependent L-type calcium channel subunit alpha-1D [K04851]
- ITPR1 (118632878): inositol 1,4,5-trisphosphate receptor type 1 isoform X1 [K04958]
- ITPR2 (118623451): inositol 1,4,5-trisphosphate receptor type 2 isoform X1 [K04959]
- ITPR3 (118621173): inositol 1,4,5-trisphosphate receptor type 3 [K04960]
- KCNJ3 (118625567): G protein-activated inward rectifier potassium channel 1 isoform X1 [K04997]
- KCNJ5 (118640119): potassium inwardly-rectifying channel subfamily J member 5 [K04999]
- KCNJ6 (118617635): potassium inwardly-rectifying channel subfamily J member 6 [K05000]
- KCNJ9 (118637494): potassium inwardly-rectifying channel subfamily J member 9 [K05002]
- SLC6A3 (118641782): sodium-dependent dopamine transporter [K05036]
- GRIA1 (118615286): glutamate receptor 1 isoform X1 [K05197]
- GRIA2 (118615494): glutamate receptor 2 isoform X1 [K05198]
- GRIA3 (118636206): glutamate receptor 3 isoform X1 [K05199]
- GRIA4 (118628465): glutamate receptor 4 isoform X1 [K05200]
- GRIN2A (118641796): glutamate receptor ionotropic, NMDA 2A isoform X1 [K05209]
- GRIN2B (118623871): glutamate receptor ionotropic, NMDA 2B [K05210]
- DRD5 (118619155): D(1B) dopamine receptor [K05840]
- PLCB1 (118618293): 1-phosphatidylinositol 4,5-bisphosphate phosphodiesterase beta-1 [K05858; EC 3.1.4.11]
- PLCB4 (118618784): 1-phosphatidylinositol 4,5-bisphosphate phosphodiesterase beta-4 [K05858; EC 3.1.4.11]
- PLCB3 (118628278): 1-phosphatidylinositol 4,5-bisphosphate phosphodiesterase beta-3 [K05858; EC 3.1.4.11]
- PLCB2 (118632151): 1-phosphatidylinositol 4,5-bisphosphate phosphodiesterase beta-2 [K05858; EC 3.1.4.11]
- CREB1 (118624959): cyclic AMP-responsive element-binding protein 1 isoform X1 [K05870]
- PPP1CA (118627965): serine/threonine-protein phosphatase PP1-alpha catalytic subunit [K06269; EC 3.1.3.16]
- PPP1CB (118630486): serine/threonine-protein phosphatase PP1-beta catalytic subunit isoform X1 [K06269; EC 3.1.3.16]
- PPP1CC (118639818): serine/threonine-protein phosphatase PP1-gamma catalytic subunit isoform X1 [K06269; EC 3.1.3.16]
- GNB3 (118624402): guanine nucleotide-binding protein G(I)/G(S)/G(T) subunit beta-3 [K07825]
- GNG2 (118629739): guanine nucleotide-binding protein G(I)/G(S)/G(O) subunit gamma-2 [K07826]
- ADCY5 (118617134): adenylate cyclase type 5 isoform X1 [K08045; EC 4.6.1.1]
- SLC18A1 (118615752): chromaffin granule amine transporter isoform X1 [K08155]
- SLC18A2 (118632491): synaptic vesicular amine transporter [K08155]
- GSK3A (118639101): glycogen synthase kinase-3 alpha [K08822; EC 2.7.11.26]
- CREB5 (118620061): cyclic AMP-responsive element-binding protein 5 isoform X1 [K09047]
- CREB3L3 (118615816): cyclic AMP-responsive element-binding protein 3-like protein 3 isoform X1 [K09048]
- CREB3L2 (118620417): cyclic AMP-responsive element-binding protein 3-like protein 2 [K09048]
- CREB3L1 (118628166): cyclic AMP-responsive element-binding protein 3-like protein 1 [K09048]
- CREB3 (118629628): cyclic AMP-responsive element-binding protein 3 isoform X1 [K09048]
- CREB3L4 (118637511): cyclic AMP-responsive element-binding protein 3-like protein 4 isoform X1 [K09048]
- ATF6B (118621725): cyclic AMP-dependent transcription factor ATF-6 beta [K09049]
- KIF5A (118624249): kinesin heavy chain [K10396; EC 5.6.1.3]
- KIF5B (118624582): kinesin-1 heavy chain isoform X1 [K10396; EC 5.6.1.3]
- KIF5C (118625741): kinesin heavy chain [K10396; EC 5.6.1.3]
- PPP2R3B (118616796): serine/threonine-protein phosphatase 2A regulatory subunit B'' subunit beta isoform X1 [K11583]
- PPP2R3C (118624247): serine/threonine-protein phosphatase 2A regulatory subunit B'' subunit gamma isoform X1 [K11583]
- PPP2R3A (118633034): serine/threonine-protein phosphatase 2A regulatory subunit B'' subunit alpha [K11583]
- PPP2R5D (118620823): serine/threonine-protein phosphatase 2A 56 kDa regulatory subunit delta isoform [K11584]
- PPP2R5E (118624718): serine/threonine-protein phosphatase 2A 56 kDa regulatory subunit epsilon isoform isoform X1 [K11584]
- PPP2R5B (118628352): serine/threonine-protein phosphatase 2A 56 kDa regulatory subunit beta isoform isoform X1 [K11584]
- PPP2R5C (118631218): serine/threonine-protein phosphatase 2A 56 kDa regulatory subunit gamma isoform isoform X1 [K11584]
- 118636159: LOW QUALITY PROTEIN: serine/threonine-protein phosphatase 2A 56 kDa regulatory subunit delta isoform-like [K11584]
- PPP2R5A (118637920): serine/threonine-protein phosphatase 2A 56 kDa regulatory subunit alpha isoform isoform X1 [K11584]
- CALY (118632418): neuron-specific vesicular protein calcyon [K15493]
- PPP1R1B (118634429): protein phosphatase 1 regulatory subunit 1B isoform X1 [K15494]
- PRKCB (118641370): protein kinase C beta type isoform X1 [K19662; EC 2.7.11.13]
- PRKCG (118638191): protein kinase C gamma type [K19663; EC 2.7.11.13]
